A KEGG organism pathway
Organism: Aeromonas mytilicola subsp. aquatica (Prokaryotes > Bacteria > other Gammaproteobacteria > Aeromonas)
Genes are placed on KEGG's reference pathway by orthology. The organism may not use every step.
Only part of this genome's gene assignments is listed here.

## Reactions
  L-Aspartate => 4-Phospho-L-aspartate. ATP + L-Aspartate <=> ADP + 4-Phospho-L-aspartate (R00480, EC 2.7.2.4). Catalysed by bifunctional aspartokinase / homoserine dehydrogenase 1: thrA (ACFWHB_06315).
  Sulfate => Adenylyl sulfate. ATP + Sulfate <=> Diphosphate + Adenylyl sulfate (R00529, EC 2.7.7.4). Catalysed by sulfate adenylyltransferase subunit 1: cysN (ACFWHB_03710); sulfate adenylyltransferase subunit 2: cysD (ACFWHB_03705).
  (2S,4S)-4-Hydroxy-2,3,4,5-tetrahydrodipicolinate => 2,3,4,5-Tetrahydrodipicolinate. 2,3,4,5-Tetrahydrodipicolinate + NAD+ + H2O <=> (2S,4S)-4-Hydroxy-2,3,4,5-tetrahydrodipicolinate + NADH + H+ (R04198, EC 1.17.1.8). Catalysed by 4-hydroxy-tetrahydrodipicolinate reductase: dapB (ACFWHB_08395).
  (2S,4S)-4-Hydroxy-2,3,4,5-tetrahydrodipicolinate => 2,3,4,5-Tetrahydrodipicolinate. 2,3,4,5-Tetrahydrodipicolinate + NADP+ + H2O <=> (2S,4S)-4-Hydroxy-2,3,4,5-tetrahydrodipicolinate + NADPH + H+ (R04199, EC 1.17.1.8). Catalysed by 4-hydroxy-tetrahydrodipicolinate reductase: dapB.

Name of this pathway: Monobactam biosynthesis - Aeromonas mytilicola subsp. aquatica
KEGG pathway amyq00261
Class: Metabolism > Biosynthesis of other secondary metabolites

Monobactams are beta-lactam antibiotics containing a monocyclic beta-lactam nucleus, which is structurally different from penicillin and cephalosporin core structures with another fused ring. This diagram shows biosynthesis of nocardicin A, a naturally occurring monobactam, via the pentapeptide formed by condensation of L-4-hydroxyphenylglycine (L-pHPG), L-arginine and L-serine. Other naturally occurring monobactams are also shown but the biosynthetic pathway is not yet fully characterized. Sulfazecin and other 3-aminomonobactamic acid derivatives are derived from serine or threonine, and tabtoxinine-beta-lactam is a phytotoxin. Aztreonam, a synthetic monobactam originally isolated as SQ 26,180 from Chromobacterium violaceum, is the first clinically used monobactam.
